A KEGG organism pathway
Organism: Oncorhynchus masou masou (cherry salmon) (Eukaryotes > Animals > Fishes > other Teleostei) (part 2 of 2)
Projected from a reference pathway through KEGG orthologs, so not all of it need apply to this organism.

Genes:
  135510993: calcium/calmodulin-dependent protein kinase type II subunit gamma-like isoform X1 [K04515; EC 2.7.11.17]
  135512344: calcium/calmodulin-dependent protein kinase type II subunit gamma-like isoform X1 [K04515; EC 2.7.11.17]
  135513781: calcium/calmodulin-dependent protein kinase type II subunit beta-like isoform X1 [K04515; EC 2.7.11.17]
  135516425: calcium/calmodulin-dependent protein kinase type II subunit delta isoform X1 [K04515; EC 2.7.11.17]
  camk2b2 (135518217): calcium/calmodulin-dependent protein kinase type II subunit beta isoform X1 [K04515; EC 2.7.11.17]
  135523807: calcium/calmodulin-dependent protein kinase type II delta chain isoform X1 [K04515; EC 2.7.11.17]
  135535774: calcium/calmodulin-dependent protein kinase type II delta 1 chain-like isoform X1 [K04515; EC 2.7.11.17]
  135536405: calcium/calmodulin-dependent protein kinase type II delta chain-like [K04515; EC 2.7.11.17]
  camk2a (135544109): (RefSeq) calcium/calmodulin-dependent protein kinase type II subunit alpha isoform X1 [K04515; EC 2.7.11.17]
  135544700: calcium/calmodulin-dependent protein kinase type II subunit beta-like isoform X1 [K04515; EC 2.7.11.17]
  camk2b1 (135545521): (RefSeq) calcium/calmodulin-dependent protein kinase (CaM kinase) II beta 1 isoform X1 [K04515; EC 2.7.11.17]
  135550250: calcium/calmodulin-dependent protein kinase type II subunit alpha isoform X1 [K04515; EC 2.7.11.17]
  grm5a (135543700): LOW QUALITY PROTEIN: glutamate receptor, metabotropic 5a [K04604]
  135546656: metabotropic glutamate receptor 5-like [K04604]
  135517667: guanine nucleotide-binding protein G(q) subunit alpha-like [K04634]
  135528021: guanine nucleotide-binding protein G(q) subunit alpha-like isoform X1 [K04634]
  135542674: guanine nucleotide-binding protein subunit alpha-11-like isoform X1 [K04635]
  135556498: guanine nucleotide-binding protein subunit alpha-11 isoform X1 [K04635]
  135520667: LOW QUALITY PROTEIN: sphingosine kinase 2-like [K04718; EC 2.7.1.91]
  135521833: LOW QUALITY PROTEIN: sphingosine kinase 2-like [K04718; EC 2.7.1.91]
  135522773: sphingosine kinase 1-like [K04718; EC 2.7.1.91]
  135539098: sphingosine kinase 1-like [K04718; EC 2.7.1.91]
  135554339: sphingosine kinase 1-like isoform X1 [K04718; EC 2.7.1.91]
  135555430: sphingosine kinase 1-like [K04718; EC 2.7.1.91]
  135518050: voltage-dependent N-type calcium channel subunit alpha-1B-like isoform X1 [K04849]
  cacna1bb (135544667): voltage-dependent N-type calcium channel subunit alpha-1B [K04849]
  cacna1fb (135503851): voltage-dependent calcium channel L type alpha-1F [K04853]
  135504214: voltage-dependent calcium channel L type alpha-1F [K04853]
  135528272: voltage-dependent calcium channel L type alpha-1F [K04853]
  135505195: voltage-dependent T-type calcium channel subunit alpha-1G-like [K04854]
  135536001: voltage-dependent calcium channel T type alpha-1H [K04855]
  135536274: LOW QUALITY PROTEIN: voltage-dependent T-type calcium channel subunit alpha-1I-like [K04856]
  135539711: dihydropyridine-sensitive L-type skeletal muscle calcium channel subunit alpha-1-like [K04857]
  135541587: dihydropyridine-sensitive L-type skeletal muscle calcium channel subunit alpha-1-like [K04857]
  135539913: inositol 1,4,5-triphosphate receptor type 1 [K04958]
  135540212: inositol 1,4,5-triphosphate receptor type 1 [K04958]
  135541877: inositol 1,4,5-triphosphate receptor type 1 [K04958]
  135542154: inositol 1,4,5-triphosphate receptor type 1 [K04958]
  135509197: inositol 1,4,5-triphosphate receptor type 2 [K04959]
  135524242: inositol 1,4,5-triphosphate receptor type 2 [K04959]
  135504404: inositol 1,4,5-triphosphate receptor type 3 [K04960]
  135527795: inositol 1,4,5-triphosphate receptor type 3 [K04960]
  135513359: ryanodine receptor 2 [K04962]
  135525907: LOW QUALITY PROTEIN: ryanodine receptor 3-like [K04963]
  135557935: ryanodine receptor 3-like [K04963]
  135554286: mucolipin-1-like [K04992]
  mcoln2 (135557357): mucolipin 2 [K04993]
  erbb2 (135504771): (RefSeq) receptor tyrosine-protein kinase erbB-2 [K05083; EC 2.7.10.1]
  135504029: receptor tyrosine-protein kinase erbB-3-like [K05084; EC 2.7.10.1]
  135528470: receptor tyrosine-protein kinase erbB-3-like isoform X1 [K05084; EC 2.7.10.1]
  135539974: receptor tyrosine-protein kinase erbB-3-like isoform X1 [K05084; EC 2.7.10.1]
  135541927: receptor tyrosine-protein kinase erbB-3-like isoform X1 [K05084; EC 2.7.10.1]
  135519282: receptor tyrosine-protein kinase erbB-4-like isoform X1 [K05085; EC 2.7.10.1]
  135547567: receptor tyrosine-protein kinase erbB-4-like [K05085; EC 2.7.10.1]
  135526234: platelet-derived growth factor receptor beta-like isoform X1 [K05089; EC 2.7.10.1]
  135545741: platelet-derived growth factor receptor beta-like isoform X1 [K05089; EC 2.7.10.1]
  135550247: platelet-derived growth factor receptor beta-like isoform X1 [K05089; EC 2.7.10.1]
  135504727: fibroblast growth factor receptor 2-like isoform X1 [K05093; EC 2.7.10.1]
  135510771: fibroblast growth factor receptor 2-like isoform X1 [K05093; EC 2.7.10.1]
  fgfr3 (135525456): (RefSeq) fibroblast growth factor receptor 3 isoform X1 [K05094; EC 2.7.10.1]
  fgfr4 (135548644): (RefSeq) fibroblast growth factor receptor 4 [K05095; EC 2.7.10.1]
  135550736: fibroblast growth factor receptor 4-like [K05095; EC 2.7.10.1]
  135517236: vascular endothelial growth factor receptor 1-like isoform X1 [K05096; EC 2.7.10.1]
  135526343: vascular endothelial growth factor receptor kdr-like [K05096; EC 2.7.10.1]
  135545846: vascular endothelial growth factor receptor kdr-like [K05096; EC 2.7.10.1]
  135526801: vascular endothelial growth factor receptor 3-like isoform X1 [K05097; EC 2.7.10.1]
  135532646: LOW QUALITY PROTEIN: vascular endothelial growth factor receptor 3-like [K05097; EC 2.7.10.1]
  135545412: vascular endothelial growth factor receptor 3-like [K05097; EC 2.7.10.1]
  kdr (135556306): (RefSeq) vascular endothelial growth factor receptor 2 isoform X1 [K05098; EC 2.7.10.1]
  met (135509047): (RefSeq) hepatocyte growth factor receptor [K05099; EC 2.7.10.1]
  135524119: hepatocyte growth factor receptor-like isoform X1 [K05099; EC 2.7.10.1]
  mst1rb (135540207): (RefSeq) macrophage-stimulating protein receptor isoform X1 [K05100; EC 2.7.10.1]
  135540296: macrophage-stimulating protein receptor-like isoform X1 [K05100; EC 2.7.10.1]
  135542151: macrophage-stimulating protein receptor-like isoform X1 [K05100; EC 2.7.10.1]
  135542244: macrophage-stimulating protein receptor-like [K05100; EC 2.7.10.1]
  ntrk3a (135509492): (RefSeq) NT-3 growth factor receptor isoform X1 [K05101; EC 2.7.10.1]
  135524526: NT-3 growth factor receptor-like isoform X1 [K05101; EC 2.7.10.1]
  135552290: NT-3 growth factor receptor-like [K05101; EC 2.7.10.1]
  135554572: NT-3 growth factor receptor-like isoform X1 [K05101; EC 2.7.10.1]
  135510834: proto-oncogene tyrosine-protein kinase receptor Ret-like [K05126; EC 2.7.10.1]
  135512480: proto-oncogene tyrosine-protein kinase receptor Ret-like [K05126; EC 2.7.10.1]
  135524934: glutamate receptor ionotropic, NMDA 2C-like [K05211]
  135553326: glutamate receptor ionotropic, NMDA 2D-like [K05212]
  135517090: glutamate receptor ionotropic, NMDA 3A [K05213]
  grin3a (135548938): glutamate receptor ionotropic, NMDA 3A [K05213]
  p2rx2 (135514359): P2X purinoceptor 2 [K05216]
  135547325: P2X purinoceptor 2 [K05216]
  p2rx3a (135527066): P2X purinoceptor 3a [K05217]
  135545202: P2X purinoceptor 3-like [K05217]
  135514228: P2X purinoceptor 4 [K05218]
  p2rx4a (135518285): P2X purinoceptor 4 [K05218]
  p2rx7 (135514227): P2X purinoceptor 7 [K05220]
  135539811: P2X purinoceptor 7 [K05220]
  135505885: vascular endothelial growth factor A-A-like isoform X1 [K05448]
  135519977: vascular endothelial growth factor A-A-like isoform X1 [K05448]
  135522509: vascular endothelial growth factor A-A isoform X1 [K05448]
  135526606: vascular endothelial growth factor A-like [K05448]
  vegfba (135545589): (RefSeq) vascular endothelial growth factor A [K05448]
  135557675: vascular endothelial growth factor A-A-like isoform X1 [K05448]
  135506976: vascular endothelial growth factor C-like [K05449]
  135507601: vascular endothelial growth factor C-like [K05449]
  vegfd (135535225): (RefSeq) LOW QUALITY PROTEIN: vascular endothelial growth factor D [K05449]
  135544103: vascular endothelial growth factor C-like [K05449]
  135550245: vascular endothelial growth factor C-like [K05449]
  135526499: platelet-derived growth factor C-like [K05450]
  135545099: platelet-derived growth factor D-like [K05450]
  135545980: platelet-derived growth factor C-like [K05450]
  135551560: platelet-derived growth factor D-like [K05450]
  gdnfa (135517805): (RefSeq) glial cell line-derived neurotrophic factor [K05452]
  gdnfb (135546001): (RefSeq) glial cell line-derived neurotrophic factor [K05452]
  135547926: glial cell line-derived neurotrophic factor-like [K05452]
  135509303: hepatocyte growth factor-like [K05460]
  135515698: hepatocyte growth factor-like [K05460]
  135524343: hepatocyte growth factor-like isoform X1 [K05460]
  135503759: D(5)-like dopamine receptor [K05840]
  135512274: D(1C) dopamine receptor-like [K05840]
  135507545: sodium/calcium exchanger 3-like [K05849]
  135510253: sodium/calcium exchanger 1-like [K05849]
  135511141: sodium/calcium exchanger 1-like [K05849]
  135512236: sodium/calcium exchanger 1-like isoform X1 [K05849]
  135520847: sodium/calcium exchanger 1-like [K05849]
  slc8a3 (135525476): (RefSeq) sodium/calcium exchanger 3 isoform X1 [K05849]
  slc8a1a (135539446): (RefSeq) sodium/calcium exchanger 1a isoform X1 [K05849]
  slc8a2b (135546246): (RefSeq) sodium/calcium exchanger 2b [K05849]
  135550421: sodium/calcium exchanger 1-like [K05849]
  135550840: sodium/calcium exchanger 2-like [K05849]
  135552732: sodium/calcium exchanger 2-like isoform X1 [K05849]
  135504350: plasma membrane calcium-transporting ATPase 3-like isoform X1 [K05850; EC 7.2.2.10]
  atp2b1a (135515685): (RefSeq) plasma membrane calcium-transporting ATPase 1 isoform X1 [K05850; EC 7.2.2.10]
  135528129: plasma membrane calcium-transporting ATPase 3-like isoform X1 [K05850; EC 7.2.2.10]
  135539729: plasma membrane calcium-transporting ATPase 1-like isoform X1 [K05850; EC 7.2.2.10]
  135540433: LOW QUALITY PROTEIN: plasma membrane calcium-transporting ATPase 2-like [K05850; EC 7.2.2.10]
  atp2b2 (135541302): (RefSeq) plasma membrane calcium-transporting ATPase 2 isoform X1 [K05850; EC 7.2.2.10]
  135541628: plasma membrane calcium-transporting ATPase 1-like isoform X1 [K05850; EC 7.2.2.10]
  135556634: plasma membrane calcium-transporting ATPase 1-like [K05850; EC 7.2.2.10]
  135557571: cardiac phospholamban-like [K05852]
  atp2a1l (135504752): (RefSeq) ATPase sarcoplasmic/endoplasmic reticulum Ca2+ transporting 1, like isoform X1 [K05853; EC 7.2.2.10]
  si:dkey-28b4.8 (135506812): (RefSeq) sarcoplasmic/endoplasmic reticulum calcium ATPase 2 [K05853; EC 7.2.2.10]
  135507761: sarcoplasmic/endoplasmic reticulum calcium ATPase 2-like [K05853; EC 7.2.2.10]
  135514219: sarcoplasmic/endoplasmic reticulum calcium ATPase 2-like [K05853; EC 7.2.2.10]
  135518025: sarcoplasmic/endoplasmic reticulum calcium ATPase 2-like isoform X1 [K05853; EC 7.2.2.10]
  135539890: sarcoplasmic/endoplasmic reticulum calcium ATPase 2-like isoform X1 [K05853; EC 7.2.2.10]
  135544685: sarcoplasmic/endoplasmic reticulum calcium ATPase 2 [K05853; EC 7.2.2.10]
  135548743: sarcoplasmic/endoplasmic reticulum calcium ATPase 1-like [K05853; EC 7.2.2.10]
  135551033: sarcoplasmic/endoplasmic reticulum calcium ATPase 1-like [K05853; EC 7.2.2.10]
  135556103: sarcoplasmic/endoplasmic reticulum calcium ATPase 1-like [K05853; EC 7.2.2.10]
  plcd3b (135504795): (RefSeq) 1-phosphatidylinositol 4,5-bisphosphate phosphodiesterase delta-3-A isoform X1 [K05857; EC 3.1.4.11]
  plcd1a (135517102): (RefSeq) 1-phosphatidylinositol 4,5-bisphosphate phosphodiesterase delta-1a [K05857; EC 3.1.4.11]
  135519752: 1-phosphatidylinositol 4,5-bisphosphate phosphodiesterase delta-4-like [K05857; EC 3.1.4.11]
  135522973: 1-phosphatidylinositol 4,5-bisphosphate phosphodiesterase delta-1-like [K05857; EC 3.1.4.11]
  135538726: LOW QUALITY PROTEIN: 1-phosphatidylinositol 4,5-bisphosphate phosphodiesterase delta-3-A-like [K05857; EC 3.1.4.11]
  135542514: 1-phosphatidylinositol 4,5-bisphosphate phosphodiesterase delta-4-like isoform X1 [K05857; EC 3.1.4.11]
  plcd4b (135547117): (RefSeq) 1-phosphatidylinositol 4,5-bisphosphate phosphodiesterase delta-4 [K05857; EC 3.1.4.11]
  135555766: 1-phosphatidylinositol 4,5-bisphosphate phosphodiesterase delta-3-A-like [K05857; EC 3.1.4.11]
  135505713: 1-phosphatidylinositol 4,5-bisphosphate phosphodiesterase beta-4-like [K05858; EC 3.1.4.11]
  135505715: 1-phosphatidylinositol 4,5-bisphosphate phosphodiesterase beta-1-like isoform X1 [K05858; EC 3.1.4.11]
  135508109: 1-phosphatidylinositol 4,5-bisphosphate phosphodiesterase beta-1-like [K05858; EC 3.1.4.11]
  135510249: LOW QUALITY PROTEIN: 1-phosphatidylinositol 4,5-bisphosphate phosphodiesterase beta-3-like [K05858; EC 3.1.4.11]
  135516080: 1-phosphatidylinositol 4,5-bisphosphate phosphodiesterase beta-3-like isoform X1 [K05858; EC 3.1.4.11]
  135525773: 1-phosphatidylinositol 4,5-bisphosphate phosphodiesterase beta-1-like isoform X1 [K05858; EC 3.1.4.11]
  135525941: 1-phosphatidylinositol 4,5-bisphosphate phosphodiesterase beta-2-like [K05858; EC 3.1.4.11]
  135557796: 1-phosphatidylinositol 4,5-bisphosphate phosphodiesterase beta-1-like isoform X1 [K05858; EC 3.1.4.11]
  135557797: 1-phosphatidylinositol 4,5-bisphosphate phosphodiesterase beta-4-like isoform X1 [K05858; EC 3.1.4.11]
  plcg2 (135524469): 1-phosphatidylinositol 4,5-bisphosphate phosphodiesterase gamma-2 [K05859; EC 3.1.4.11]
  135511161: 1-phosphatidylinositol 4,5-bisphosphate phosphodiesterase epsilon-1-like isoform X1 [K05860; EC 3.1.4.11]
  135512220: 1-phosphatidylinositol 4,5-bisphosphate phosphodiesterase epsilon-1-like [K05860; EC 3.1.4.11]
  plce1 (135525168): (RefSeq) 1-phosphatidylinositol 4,5-bisphosphate phosphodiesterase epsilon-1 [K05860; EC 3.1.4.11]
  135559409: LOW QUALITY PROTEIN: 1-phosphatidylinositol 4,5-bisphosphate phosphodiesterase epsilon-1-like [K05860; EC 3.1.4.11]
  slc25a4 (135506660): solute carrier family 25 (mitochondrial adenine nucleotide translocator), member 4/5/6/31 [K05863]
  135507333: solute carrier family 25 (mitochondrial adenine nucleotide translocator), member 4/5/6/31 [K05863]
  135526348: solute carrier family 25 (mitochondrial adenine nucleotide translocator), member 4/5/6/31 [K05863]
  si:dkey-251i10.1 (135544174): solute carrier family 25 (mitochondrial adenine nucleotide translocator), member 4/5/6/31 [K05863]
  135549129: solute carrier family 25 (mitochondrial adenine nucleotide translocator), member 4/5/6/31 [K05863]
  135512600: calcium/calmodulin-dependent protein kinase type IV-like [K05869; EC 2.7.11.17]
  135517673: calcium/calmodulin-dependent protein kinase type IV-like [K05869; EC 2.7.11.17]
  135524712: calcium/calmodulin-dependent protein kinase type IV-like [K05869; EC 2.7.11.17]
  135548202: calcium/calmodulin-dependent protein kinase type IV-like isoform X1 [K05869; EC 2.7.11.17]
  135505673: LOW QUALITY PROTEIN: protein-tyrosine kinase 2-beta-like [K05871; EC 2.7.10.2]
  135508504: protein-tyrosine kinase 2-beta-like [K05871; EC 2.7.10.2]
  135557983: protein-tyrosine kinase 2-beta-like isoform X1 [K05871; EC 2.7.10.2]
  ppp3r1a (135505231): calcineurin subunit B type 1 [K06268]
  135522208: serine/threonine-protein phosphatase 2B regulatory subunit [K06268]
  135523356: serine/threonine-protein phosphatase 2B regulatory subunit [K06268]
  135539388: serine/threonine-protein phosphatase 2B regulatory subunit [K06268]
  adcy1a (135511494): (RefSeq) adenylate cyclase type 1 [K08041; EC 4.6.1.1]
  135512979: adenylate cyclase type 1-like isoform X1 [K08041; EC 4.6.1.1]
  135558795: LOW QUALITY PROTEIN: adenylate cyclase type 1-like [K08041; EC 4.6.1.1]
  135549746: adenylate cyclase type 2-like isoform X1 [K08042; EC 4.6.1.1]
  135551993: adenylate cyclase type 2-like isoform X1 [K08042; EC 4.6.1.1]
  135519983: adenylate cyclase type 3-like isoform X1 [K08043; EC 4.6.1.1]
  135522502: adenylate cyclase type 3-like isoform X1 [K08043; EC 4.6.1.1]
  135550936: adenylate cyclase type 2-like isoform X1 [K08047; EC 4.6.1.1]
  135557272: adenylate cyclase type 2-like isoform X1 [K08047; EC 4.6.1.1]
  adcy8 (135517931): (RefSeq) adenylate cyclase type 8 isoform X1 [K08048; EC 4.6.1.1]
  si:ch211-132f19.7 (135526883): (RefSeq) adenylate cyclase type 8 [K08048; EC 4.6.1.1]
  135530819: adenylate cyclase type 9-like [K08049; EC 4.6.1.1]
  adcy9a (135535122): (RefSeq) LOW QUALITY PROTEIN: adenylate cyclase type 9 [K08049; EC 4.6.1.1]
  135538888: protransforming growth factor alpha-like [K08774]
  tgfa (135541741): (RefSeq) protransforming growth factor alpha [K08774]
  135508975: calcium/calmodulin-dependent protein kinase type 1D-like isoform X1 [K08794; EC 2.7.11.17]
  135514882: calcium/calmodulin-dependent protein kinase type 1D-like isoform X1 [K08794; EC 2.7.11.17]
  135515915: calcium/calmodulin-dependent protein kinase type 1D-like isoform X1 [K08794; EC 2.7.11.17]
  135524063: calcium/calmodulin-dependent protein kinase type 1D-like isoform X1 [K08794; EC 2.7.11.17]
  135527036: calcium/calmodulin-dependent protein kinase type 1D-like isoform X1 [K08794; EC 2.7.11.17]
  135528399: calcium/calmodulin-dependent protein kinase type 1D-like isoform X1 [K08794; EC 2.7.11.17]
  camk1a (135539759): (RefSeq) calcium/calmodulin-dependent protein kinase type 1 [K08794; EC 2.7.11.17]
  135540117: calcium/calmodulin-dependent protein kinase type 1-like isoform X1 [K08794; EC 2.7.11.17]
  135541027: calcium/calmodulin-dependent protein kinase type 1D-like [K08794; EC 2.7.11.17]
  135542067: calcium/calmodulin-dependent protein kinase type 1-like [K08794; EC 2.7.11.17]
  135505267: peptidyl-prolyl cis-trans isomerase A-like [K09565; EC 5.2.1.8]
  ppifa (135511150): (RefSeq) peptidylprolyl isomerase Fa [K09565; EC 5.2.1.8]
  135518430: peptidyl-prolyl cis-trans isomerase A-like isoform X1 [K09565; EC 5.2.1.8]
  135525502: T-cell receptor beta chain V region [K10785]
  135527784: troponin C, skeletal muscle-like [K12042]
  135513795: nitric oxide synthase 1-like [K13240; EC 1.14.13.39]
  nos1 (135545304): (RefSeq) nitric oxide synthase, brain [K13240; EC 1.14.13.39]
  135546576: nitric oxide synthase, inducible-like isoform X1 [K13241; EC 1.14.13.39]
  135553071: nitric oxide synthase, inducible-like isoform X1 [K13241; EC 1.14.13.39]
  135519259: dual specificity calcium/calmodulin-dependent 3',5'-cyclic nucleotide phosphodiesterase 1A-like [K13755; EC 3.1.4.17]
  pde1ca (135522670): (RefSeq) dual specificity calcium/calmodulin-dependent 3',5'-cyclic nucleotide phosphodiesterase 1A isoform X1 [K13755; EC 3.1.4.17]
  135533382: dual specificity calcium/calmodulin-dependent 3',5'-cyclic nucleotide phosphodiesterase 1B-like [K13755; EC 3.1.4.17]
  135539107: dual specificity calcium/calmodulin-dependent 3',5'-cyclic nucleotide phosphodiesterase 1B-like isoform X1 [K13755; EC 3.1.4.17]
  pde1a (135547548): (RefSeq) dual specificity calcium/calmodulin-dependent 3',5'-cyclic nucleotide phosphodiesterase 1A isoform X1 [K13755; EC 3.1.4.17]
  135558295: dual specificity calcium/calmodulin-dependent 3',5'-cyclic nucleotide phosphodiesterase 1A-like [K13755; EC 3.1.4.17]
  135513967: voltage-dependent anion-selective channel protein 2-like isoform X1 [K15041]
  135517731: voltage-dependent anion-selective channel protein 2-like isoform X1 [K15041]
  orai1b (135517845): calcium release-activated calcium channel protein 1 [K16056]
  tpcn1 (135514005): two pore calcium channel protein 1 [K16896]
  135542442: two pore calcium channel protein 1 [K16896]
  135504099: nuclear factor of activated T-cells, cytoplasmic 2 [K17332]
  135528394: nuclear factor of activated T-cells, cytoplasmic 2 [K17332]
  135541366: nuclear factor of activated T-cells, cytoplasmic 2 [K17332]
  135509074: nuclear factor of activated T-cells, cytoplasmic 3 [K17333]
  135524143: nuclear factor of activated T-cells, cytoplasmic 3 [K17333]
  135551362: nuclear factor of activated T-cells, cytoplasmic 3 [K17333]
  135556996: nuclear factor of activated T-cells, cytoplasmic 3 [K17333]
  nfatc4 (135511704): nuclear factor of activated T-cells, cytoplasmic 4 [K17334]
  135559008: nuclear factor of activated T-cells, cytoplasmic 4 [K17334]
  135528793: myb-like protein Q isoform X1 [K17386]
  135510745: stromal interaction molecule 2 [K18196]
  135526718: putative fibroblast growth factor 1 isoform X1 [K18496]
  135549240: putative fibroblast growth factor 1 [K18496]
  135526464: fibroblast growth factor 2-like [K18497]
  fgf2 (135545947): (RefSeq) fibroblast growth factor 2 [K18497]
  135529014: protein kinase C beta type [K19662; EC 2.7.11.13]
  135537430: LOW QUALITY PROTEIN: protein kinase C beta type-like [K19662; EC 2.7.11.13]
  135520640: protein kinase C alpha type-like [K19663; EC 2.7.11.13]
  135521867: LOW QUALITY PROTEIN: protein kinase C alpha type-like [K19663; EC 2.7.11.13]
  mcu (135505245): calcium uniporter protein, mitochondrial [K20858]
  135509136: fibroblast growth factor 23-like [K22428]
  135514553: fibroblast growth factor 23-like [K22428]
  135515308: fibroblast growth factor 23-like [K22428]
  135524185: fibroblast growth factor 23-like [K22428]
  fgf21 (135503731): (RefSeq) fibroblast growth factor 21 [K22429]
  fgf19 (135547175): (RefSeq) fibroblast growth factor 19 [K22603]
  135545098: sarcolipin [K22642]
  135540279: hepatocyte growth factor-like protein [K23441]
  135519135: calsequestrin-2-like [K23445]
  135543042: calsequestrin-2-like [K23445]
  135505628: triadin [K23449]
  135510382: calsequestrin-1-like [K23468]
  135516157: calsequestrin-1-like [K23468]

The pathway described above: Calcium signaling pathway - Oncorhynchus masou masou (cherry salmon)
KEGG pathway omm04020
